AGORA2 Clostridium botulinum A3 str Loch Maree: Glutathione metabolism
Organism: Clostridium botulinum A3 str Loch Maree
5 reactions and 11 genes.

reaction | equation | compartment | EC | gene rule | PMID
AMPTASECG: Alanyl Aminopeptidase (Cys-Gly) | L-cysteinylglycine + H2O -> L-cysteine + Glycine | cytosol | 3.4.11.1, 3.4.11.2, 3.4.11.23, 3.4.13.-, 3.4.13.18 | (CLK_RS17545 or CLK_RS18230 or WP_012344319.1) or (CLK_RS01920 or CLK_RS10515) or (CLK_RS14355 or CLK_RS11420 or CLK_RS07330) or CLK_RS17425 | -
GLUCYS: Gamma-Glutamylcysteine Synthetase | ATP + L-cysteine + L-glutamate -> ADP + gamma-L-Glutamyl-L-cysteine + H+ + phosphate | cytosol | 6.3.2.2 | - | -
GTHS: Glutathione Synthetase | ATP + gamma-L-Glutamyl-L-cysteine + Glycine -> ADP + Reduced glutathione + H+ + phosphate | cytosol | 6.3.2.3 | - | -
GLTNOR: glutathione:NADP+ oxidoreductase (CoA-acylating) | CoA + Reduced glutathione + NADP+ <-> CoA-glutathione + NADPH | cytosol | - | WP_012344293.1 or CLK_RS01065 | -
GGTA: Gamma-glutamyltransferase | L-cysteinylglycine + L-glutamate -> Reduced glutathione + H2O | cytosol | 2.3.2.2 | - | -